Photosystem II in Acidisoma PAMC 29798

Genome GCF_030252425.1 (Alphaproteobacteria); 1 of 26 orthologous groups present.

- PsbD, Photosystem II reaction center D2, PsbD (COG5719): QP803_RS04215 (WP_284946447.1, 274 aa), QP803_RS04220 (WP_284946448.1, 334 aa)
Not found in this genome: PsbA (COG5716), PsbB (COG5717), PsbC (COG5718), PsbE (COG5720), PsbF (COG5721), PsbH (COG5722), PsbI (COG5723), PsbJ (COG5724), PsbK (COG5725), PsbL (COG5726), PsbM (COG5727), PsbN (COG5728), PsbO (COG5729), PsbP (COG5730), PsbT (COG5731), PsbW (COG5732), PsbX (COG5733), PsbY (COG5734), PsbZ (COG5735), Psb27 (COG5736), PsbU (COG5737), PsbV (COG5738), PsbQ (COG5739), THF1 (COG5740), Ycf12 (COG5741)
